L-serine biosynthesis in Plutella xylostella

Class: Amino-acid biosynthesis. Proteins placed by automatic annotation (unreviewed entries).

Other members. Genes: pxPsph (A0JCK1), PSP1 (C6K7H8)
